# RNA processing > pre-mRNA splicing > spliceosome assembly and disassembly > RNA helicase activities > RNA helicase (Prp22)

Organism: Saccharum spontaneum
Source: MapMan bin assignment (PLAZA 5.0)

Genes assigned to this bin (2):
- Sspon.03G0000060-1P
- Sspon.03G0000060-2C

Identifier: 16.2.7.1.7
Parent bin: RNA processing > pre-mRNA splicing > spliceosome assembly and disassembly > RNA helicase activities
